A KEGG organism pathway
Organism: Agromyces aureus (Prokaryotes > Bacteria > Actinomycetota > Agromyces)
The steps and any description are KEGG's general ones. This genome's genes are matched to them by orthology.

Reactions
* L-Methionine => S-Adenosyl-L-methionine. Orthophosphate + Diphosphate + S-Adenosyl-L-methionine <=> ATP + L-Methionine + H2O (R00177, EC 2.5.1.6). Catalysed by S-adenosylmethionine synthetase: ATC03_09540.
* cis-beta-D-Glucosyl-2-hydroxycinnamate => cis-2-Hydroxycinnamate. cis-beta-D-Glucosyl-2-hydroxycinnamate + H2O <=> cis-2-Hydroxycinnamate + D-Glucose (R04998, EC 3.2.1.21). Catalysed by beta-glucosidase: ATC03_00340, ATC03_01080, ATC03_05185, ATC03_05190, ATC03_10825, ATC03_11050, ATC03_18970; beta-glucosidase: ATC03_01295, ATC03_02550, ATC03_08385, ATC03_09840, ATC03_11125.

The pathway described above: Biosynthesis of various plant secondary metabolites - Agromyces aureus
KEGG pathway agy00999
Class: Metabolism > Biosynthesis of other secondary metabolites
